A KEGG organism pathway
Organism: Candidatus Liberibacter americanus (Prokaryotes > Bacteria > Alphaproteobacteria > Liberibacter)
Derived from the reference map by orthology, which does not show that the pathway is active here.

Reaction sequence 1:
1) beta-D-Glucose 6-phosphate => D-Glucono-1,5-lactone 6-phosphate. beta-D-Glucose 6-phosphate + NADP+ <=> D-Glucono-1,5-lactone 6-phosphate + NADPH + H+ (R02736, EC 1.1.1.363, 1.1.1.49). Catalysed by glucose-6-phosphate 1-dehydrogenase: zwf (lam_404). Alternatively: beta-D-Glucose 6-phosphate + NAD+ <=> D-Glucono-1,5-lactone 6-phosphate + NADH + H+ (R10907, EC 1.1.1.363). Catalysed by glucose-6-phosphate 1-dehydrogenase: zwf.
2) D-Glucono-1,5-lactone 6-phosphate => 6-Phospho-D-gluconate. D-Glucono-1,5-lactone 6-phosphate + H2O <=> 6-Phospho-D-gluconate (R02035, EC 3.1.1.31). Catalysed by 6-phosphogluconolactonase: nagB (lam_403).
3) 6-Phospho-D-gluconate => D-Ribulose 5-phosphate. 6-Phospho-D-gluconate + NADP+ <=> D-Ribulose 5-phosphate + CO2 + NADPH + H+ (R01528, EC 1.1.1.44). Catalysed by 6-phosphogluconate dehydrogenase: gnd (lam_236). Alternatively: 6-Phospho-D-gluconate + NAD+ <=> D-Ribulose 5-phosphate + CO2 + NADH + H+ (R10221, EC 1.1.1.343). Catalysed by 6-phosphogluconate dehydrogenase: gnd.

Reaction sequence 2 (genes listed for only part of it):
1) beta-D-Glucose 6-phosphate => D-Glucono-1,5-lactone 6-phosphate. Reaction R02736 (zwf), as in step 1 of reaction sequence 1. Alternatively: Reaction R10907 (zwf), as in step 1 of reaction sequence 1.
2) D-Glucono-1,5-lactone 6-phosphate => 6-Phospho-D-gluconate. Reaction R02035 (nagB), as in step 2 of reaction sequence 1.
3) 6-Phospho-D-gluconate => D-Ribulose 5-phosphate. Reaction R01528 (gnd), as in step 3 of reaction sequence 1. Alternatively: Reaction R10221 (gnd), as in step 3 of reaction sequence 1.
4) D-Ribulose 5-phosphate <=> D-Xylulose 5-phosphate (R01529, EC 5.1.3.1). Catalysed by ribulose-phosphate 3-epimerase: rpe (lam_800).
5) From the product of step 3: D-Ribulose 5-phosphate <=> D-Ribose 5-phosphate. D-Ribose 5-phosphate <=> D-Ribulose 5-phosphate (R01056, EC 5.3.1.6). Catalysed by ribose 5-phosphate isomerase A: rpiA (lam_767).
6) D-Ribose 5-phosphate + D-Xylulose 5-phosphate <=> Sedoheptulose 7-phosphate + D-Glyceraldehyde 3-phosphate. Sedoheptulose 7-phosphate + D-Glyceraldehyde 3-phosphate <=> D-Ribose 5-phosphate + D-Xylulose 5-phosphate (R01641, EC 2.2.1.1). Catalysed by transketolase: tktA (lam_023).
7) Sedoheptulose 7-phosphate + D-Glyceraldehyde 3-phosphate <=> D-Erythrose 4-phosphate + D-Fructose 6-phosphate. Reaction R08575. No gene is listed for this step.
8) D-Erythrose 4-phosphate + D-Xylulose 5-phosphate <=> D-Fructose 6-phosphate + D-Glyceraldehyde 3-phosphate. D-Fructose 6-phosphate + D-Glyceraldehyde 3-phosphate <=> D-Erythrose 4-phosphate + D-Xylulose 5-phosphate (R01067, EC 2.2.1.1). Catalysed by transketolase: tktA.
9) D-Fructose 6-phosphate <=> alpha-D-Glucose 6-phosphate. Reaction R13199. No gene is listed for this step.
10) alpha-D-Glucose 6-phosphate <=> beta-D-Glucose 6-phosphate. Reaction R02739. No gene is listed for this step.

Further reactions:
  D-Fructose 1,6-bisphosphate <=> D-Glyceraldehyde 3-phosphate. D-Fructose 1,6-bisphosphate <=> Glycerone phosphate + D-Glyceraldehyde 3-phosphate (R01068, EC 4.1.2.13). Catalysed by fructose-bisphosphate aldolase, class I: lam_020.
  D-Ribose 5-phosphate <=> 5-Phospho-alpha-D-ribose 1-diphosphate. ATP + D-Ribose 5-phosphate <=> AMP + 5-Phospho-alpha-D-ribose 1-diphosphate (R01049, EC 2.7.6.1). Catalysed by ribose-phosphate pyrophosphokinase: prsA (lam_034).
  D-Fructose 6-phosphate <=> D-Fructose 1,6-bisphosphate. Diphosphate + D-Fructose 6-phosphate <=> Orthophosphate + D-Fructose 1,6-bisphosphate (R00764, EC 2.7.1.90). Catalysed by diphosphate-dependent phosphofructokinase: pfkA (lam_599).
  alpha-D-Ribose 1-phosphate <=> D-Ribose 5-phosphate (R01057, EC 5.4.2.2). Catalysed by phosphoglucomutase: pgm (lam_631).

This pathway is Pentose phosphate pathway - Candidatus Liberibacter americanus.
KEGG pathway lar00030
Class: Metabolism > Carbohydrate metabolism

Modules complete in this genome:
  PRPP biosynthesis, ribose-5P => PRPP (M00005)
  Pentose phosphate pathway, oxidative phase, glucose-6P => ribulose-5P (M00006)
